# Monobactam biosynthesis - Corynebacterium xerosis
KEGG pathway cxe00261
Organism: Corynebacterium xerosis (Prokaryotes > Bacteria > Actinomycetota > Corynebacterium)
Genes are placed on KEGG's reference pathway by orthology. The organism may not use every step.
Class: Metabolism > Biosynthesis of other secondary metabolites

Monobactams are beta-lactam antibiotics containing a monocyclic beta-lactam nucleus, which is structurally different from penicillin and cephalosporin core structures with another fused ring. This diagram shows biosynthesis of nocardicin A, a naturally occurring monobactam, via the pentapeptide formed by condensation of L-4-hydroxyphenylglycine (L-pHPG), L-arginine and L-serine. Other naturally occurring monobactams are also shown but the biosynthetic pathway is not yet fully characterized. Sulfazecin and other 3-aminomonobactamic acid derivatives are derived from serine or threonine, and tabtoxinine-beta-lactam is a phytotoxin. Aztreonam, a synthetic monobactam originally isolated as SQ 26,180 from Chromobacterium violaceum, is the first clinically used monobactam.

Reactions:
  L-Aspartate => 4-Phospho-L-aspartate. ATP + L-Aspartate <=> ADP + 4-Phospho-L-aspartate (R00480, EC 2.7.2.4). Catalysed by aspartate kinase: FOB82_06445.
  Sulfate => Adenylyl sulfate. ATP + Sulfate <=> Diphosphate + Adenylyl sulfate (R00529, EC 2.7.7.4). Catalysed by sulfate adenylyltransferase subunit 1: FOB82_04445; sulfate adenylyltransferase subunit 2: cysD (FOB82_04450).
  Pyruvate + L-Aspartate 4-semialdehyde => (2S,4S)-4-Hydroxy-2,3,4,5-tetrahydrodipicolinate. L-Aspartate 4-semialdehyde + Pyruvate <=> (2S,4S)-4-Hydroxy-2,3,4,5-tetrahydrodipicolinate + H2O (R10147, EC 4.3.3.7). Catalysed by 4-hydroxy-tetrahydrodipicolinate synthase: dapA (FOB82_11185).
  (2S,4S)-4-Hydroxy-2,3,4,5-tetrahydrodipicolinate => 2,3,4,5-Tetrahydrodipicolinate. 2,3,4,5-Tetrahydrodipicolinate + NAD+ + H2O <=> (2S,4S)-4-Hydroxy-2,3,4,5-tetrahydrodipicolinate + NADH + H+ (R04198, EC 1.17.1.8). Catalysed by 4-hydroxy-tetrahydrodipicolinate reductase: FOB82_11175.
  (2S,4S)-4-Hydroxy-2,3,4,5-tetrahydrodipicolinate => 2,3,4,5-Tetrahydrodipicolinate. 2,3,4,5-Tetrahydrodipicolinate + NADP+ + H2O <=> (2S,4S)-4-Hydroxy-2,3,4,5-tetrahydrodipicolinate + NADPH + H+ (R04199, EC 1.17.1.8). Catalysed by 4-hydroxy-tetrahydrodipicolinate reductase: FOB82_11175.

Other genes on the map:
  FOB82_06450: aspartate-semialdehyde dehydrogenase [K00133; EC 1.2.1.11]

Compounds on the reference map, across all species:
S-Adenosyl-L-methionine; Pyruvate; L-Aspartate; Sulfate; L-Arginine; L-Serine; L-Tyrosine; L-Threonine; Adenylyl sulfate; L-Aspartate 4-semialdehyde; Isonocardicin A; 3-(4-Hydroxyphenyl)pyruvate; Nocardicin E; Nocardicin A; 4-Phospho-L-aspartate; (S)-4-Hydroxymandelate; 4-Hydroxyphenylglyoxylate; 2,3,4,5-Tetrahydrodipicolinate; N-Acetyl-L-2-amino-6-oxopimelate; L-4-Hydroxyphenylglycine; SQ 26180; Nocardicin C; Isonocardicin C; Nocardicin G; (2S,4S)-4-Hydroxy-2,3,4,5-tetrahydrodipicolinate; C20911; C20912; C20913; C20914; C20915; C20916; Tabtoxin; Tabtoxinine-beta-lactam; Isotabtoxin; Tabtoxinine-delta-lactam; N1-Acetyl-tabtoxinine-beta-lactam; Sulfazecin; MM 42842; 3alpha-Hydroxy-3-aminoacylmonobactamic acid

Related pathways:
  Alanine, aspartate and glutamate metabolism; Glycine, serine and threonine metabolism; Lysine biosynthesis; Phenylalanine, tyrosine and tryptophan biosynthesis
